Organism: Solanum tuberosum
Source: MapMan bin assignment (PLAZA 5.0)

Genes assigned to this bin (2):
- LOC102578147 (elongation factor 1-gamma 2)
- LOC102580230 (elongation factor 1-gamma 2-like)

MapMan bin: Protein biosynthesis > translation elongation > eEF1 aminoacyl-tRNA binding factor activity > eEF1B eEF1A-GDP-recycling complex > component eEF1B-gamma
Identifier: 17.5.1.2.2
Parent bin: Protein biosynthesis > translation elongation > eEF1 aminoacyl-tRNA binding factor activity > eEF1B eEF1A-GDP-recycling complex
